Pathway: Arginine and proline metabolism - Dialister pneumosintes
KEGG pathway dpn00330
Organism: Dialister pneumosintes (Prokaryotes > Bacteria > other Bacillota > Dialister)
Projected from a reference pathway through KEGG orthologs, so not all of it need apply to this organism.
Class: Metabolism > Amino acid metabolism

[Proline biosynthesis, glutamate => proline (module M00015, complete in this genome)]
(1) L-Glutamate => L-Glutamyl 5-phosphate. ATP + L-Glutamate <=> ADP + L-Glutamyl 5-phosphate (R00239, EC 2.7.2.11). Catalysed by glutamate 5-kinase: BCB69_02415.
(2) L-Glutamyl 5-phosphate => L-Glutamate 5-semialdehyde. L-Glutamate 5-semialdehyde + Orthophosphate + NADP+ <=> L-Glutamyl 5-phosphate + NADPH + H+ (R03313, EC 1.2.1.41). Catalysed by glutamate-5-semialdehyde dehydrogenase: BCB69_02420.
(3) L-Glutamate 5-semialdehyde <=> (S)-1-Pyrroline-5-carboxylate. L-Glutamate 5-semialdehyde <=> (S)-1-Pyrroline-5-carboxylate + H2O (R03314). Non-enzymatic.
(4) (S)-1-Pyrroline-5-carboxylate <=> L-Proline. L-Proline + NADP+ <=> (S)-1-Pyrroline-5-carboxylate + NADPH + H+ (R01251, EC 1.5.1.2). Catalysed by pyrroline-5-carboxylate reductase: BCB69_05085.

[Polyamine biosynthesis, arginine => agmatine => putrescine => spermidine (module M00133, partly present)]
(1) L-Arginine => Agmatine. Reaction R00566. No gene is listed for this step.
(2) Agmatine => Putrescine. Reaction R01157. No gene is listed for this step.
(3) New starting compound: S-Adenosyl-L-methionine => S-Adenosylmethioninamine. S-Adenosyl-L-methionine + H+ <=> S-Adenosylmethioninamine + CO2 (R00178, EC 4.1.1.50). Catalysed by S-adenosylmethionine decarboxylase: BCB69_04320.
(4) S-Adenosylmethioninamine + Putrescine => Spermidine. S-Adenosylmethioninamine + Putrescine <=> 5'-Methylthioadenosine + Spermidine (R01920, EC 2.5.1.16). Catalysed by spermidine synthase: BCB69_05070.

[Further reactions]
- N4-Acetylaminobutanal => 4-Acetamidobutanoate. N4-Acetylaminobutanal + NAD+ + H2O <=> 4-Acetamidobutanoate + NADH + H+ (R05050, EC 1.2.1.3). Catalysed by aldehyde dehydrogenase (NAD+): BCB69_00320.
- (S)-1-Pyrroline-5-carboxylate <=> L-Proline. L-Proline + NAD+ <=> (S)-1-Pyrroline-5-carboxylate + NADH + H+ (R01248, EC 1.5.1.2). Catalysed by pyrroline-5-carboxylate reductase: BCB69_05085.
- L-Ornithine => Putrescine. L-Ornithine <=> Putrescine + CO2 (R00670, EC 4.1.1.17). Catalysed by ornithine decarboxylase: BCB69_00415, BCB69_05005, BCB69_05030.
- 4-Guanidinobutanamide => 4-Guanidinobutanoate. 4-Guanidinobutanamide + H2O <=> 4-Guanidinobutanoate + Ammonia (R03180, EC 3.5.1.4). Catalysed by amidase: BCB69_05545.
- 4-Aminobutyraldehyde => 4-Aminobutanoate. 4-Aminobutyraldehyde + NADP+ + H2O <=> 4-Aminobutanoate + NADPH + H+ (R01986, EC 1.2.1.3). Catalysed by aldehyde dehydrogenase (NAD+): BCB69_00320.
- 4-Aminobutyraldehyde => 4-Aminobutanoate. 4-Aminobutyraldehyde + NAD+ + H2O <=> 4-Aminobutanoate + NADH + H+ (R02549, EC 1.2.1.3). Catalysed by aldehyde dehydrogenase (NAD+): BCB69_00320.
- L-1-Pyrroline-3-hydroxy-5-carboxylate => Hydroxyproline. Hydroxyproline + NAD+ <=> L-1-Pyrroline-3-hydroxy-5-carboxylate + NADH + H+ (R03291, EC 1.5.1.2). Catalysed by pyrroline-5-carboxylate reductase: BCB69_05085.
- L-1-Pyrroline-3-hydroxy-5-carboxylate => Hydroxyproline. Hydroxyproline + NADP+ <=> L-1-Pyrroline-3-hydroxy-5-carboxylate + NADPH + H+ (R03293, EC 1.5.1.2). Catalysed by pyrroline-5-carboxylate reductase: BCB69_05085.

[Modules complete in this genome]
- Proline biosynthesis, glutamate => proline (M00015)
